Pinene, camphor and geraniol degradation - Burkholderia diffusa
KEGG pathway bdf00907
Organism: Burkholderia diffusa (Prokaryotes > Bacteria > Betaproteobacteria > Burkholderia)
Genes are placed on KEGG's reference pathway by orthology. The organism may not use every step.
Class: Metabolism > Metabolism of terpenoids and polyketides

Reactions
3-Hydroxy-3-(4-methylpent-3-en-1-yl)glutaryl-CoA => 7-Methyl-3-oxo-6-octenoyl-CoA. 3-Hydroxy-3-(4-methylpent-3-en-1-yl)glutaryl-CoA <=> 7-Methyl-3-oxo-6-octenoyl-CoA + Acetate (R08090, EC 4.1.3.4). Catalysed by hydroxymethylglutaryl-CoA lyase: WI26_08090, WI26_14275.
7-Methyl-3-oxo-6-octenoyl-CoA => 5-Methylhex-4-enoyl-CoA. 7-Methyl-3-oxo-6-octenoyl-CoA + CoA <=> 5-Methylhex-4-enoyl-CoA + Acetyl-CoA (R08091, EC 2.3.1.16). Catalysed by acetyl-CoA acyltransferase: WI26_13110.
(2E)-5-Methylhexa-2,4-dienoyl-CoA => 3-Hydroxy-5-methylhex-4-enoyl-CoA. (2E)-5-Methylhexa-2,4-dienoyl-CoA + H2O <=> 3-Hydroxy-5-methylhex-4-enoyl-CoA (R08093, EC 4.2.1.17). Catalysed by enoyl-CoA hydratase: WI26_02245.
5-Methyl-3-oxo-4-hexenoyl-CoA => 3-Methylcrotonyl-CoA. 5-Methyl-3-oxo-4-hexenoyl-CoA + CoA <=> 3-Methylcrotonyl-CoA + Acetyl-CoA (R08095, EC 2.3.1.16). Catalysed by acetyl-CoA acyltransferase: WI26_13110.
cis-2-Methyl-5-isopropylhexa-2,5-dienoyl-CoA => 3-Hydroxy-2,6-dimethyl-5-methylene-heptanoyl-CoA. cis-2-Methyl-5-isopropylhexa-2,5-dienoyl-CoA + H2O <=> 3-Hydroxy-2,6-dimethyl-5-methylene-heptanoyl-CoA (R06411, EC 4.2.1.17). Catalysed by enoyl-CoA hydratase: WI26_02245.
trans-2-Methyl-5-isopropylhexa-2,5-dienoyl-CoA => 3-Hydroxy-2,6-dimethyl-5-methylene-heptanoyl-CoA. trans-2-Methyl-5-isopropylhexa-2,5-dienoyl-CoA + H2O <=> 3-Hydroxy-2,6-dimethyl-5-methylene-heptanoyl-CoA (R06412, EC 4.2.1.17). Catalysed by enoyl-CoA hydratase: WI26_02245.
